A KEGG organism pathway
Organism: Thalassiosira pseudonana (Eukaryotes > Protists > Stramenopiles > Diatoms)
Projected from a reference pathway through KEGG orthologs, so not all of it need apply to this organism.

## Reaction sequence 1 (genes listed for only part of it)
Step 1: GTP => Formamidopyrimidine nucleoside triphosphate. GTP + H2O <=> Formamidopyrimidine nucleoside triphosphate (R00428, EC 3.5.4.16). Catalysed by GTP cyclohydrolase IA: THAPSDRAFT_26931.
Step 2: Formamidopyrimidine nucleoside triphosphate => 2,5-Diaminopyrimidine nucleoside triphosphate. Formamidopyrimidine nucleoside triphosphate + H2O <=> 2,5-Diaminopyrimidine nucleoside triphosphate + Formate (R05046, EC 3.5.4.16). Catalysed by GTP cyclohydrolase IA: THAPSDRAFT_26931.
Step 3: 2,5-Diaminopyrimidine nucleoside triphosphate <=> 2,5-Diamino-6-(5'-triphosphoryl-3',4'-trihydroxy-2'-oxopentyl)-amino-4-oxopyrimidine (R05048, EC 3.5.4.16). Catalysed by GTP cyclohydrolase IA: THAPSDRAFT_26931.
Step 4: 2,5-Diamino-6-(5'-triphosphoryl-3',4'-trihydroxy-2'-oxopentyl)-amino-4-oxopyrimidine => 7,8-Dihydroneopterin 3'-triphosphate. 7,8-Dihydroneopterin 3'-triphosphate + H2O <=> 2,5-Diamino-6-(5'-triphosphoryl-3',4'-trihydroxy-2'-oxopentyl)-amino-4-oxopyrimidine (R04639, EC 3.5.4.16). Catalysed by GTP cyclohydrolase IA: THAPSDRAFT_26931.
Step 5: 7,8-Dihydroneopterin 3'-triphosphate => Dihydroneopterin phosphate. Reaction R04638. No gene is listed for this step.
Step 6: Dihydroneopterin phosphate => 7,8-Dihydroneopterin. Reaction R04621. No gene is listed for this step.
Alternative to steps 5-6: 7,8-Dihydroneopterin 3'-triphosphate => 7,8-Dihydroneopterin. 7,8-Dihydroneopterin 3'-triphosphate + 3 H2O <=> 7,8-Dihydroneopterin + 3 Orthophosphate (R04620, EC 3.1.3.1). Catalysed by alkaline phosphatase D: THAPSDRAFT_11637, THAPSDRAFT_16952.
Step 7: 7,8-Dihydroneopterin => 6-(Hydroxymethyl)-7,8-dihydropterin. Reaction R03504. No gene is listed for this step.
Step 8: 6-(Hydroxymethyl)-7,8-dihydropterin => 6-Hydroxymethyl-7,8-dihydropterin diphosphate. ATP + 6-(Hydroxymethyl)-7,8-dihydropterin <=> AMP + 6-Hydroxymethyl-7,8-dihydropterin diphosphate (R03503, EC 2.7.6.3). Catalysed by 2-amino-4-hydroxy-6-hydroxymethyldihydropteridine diphosphokinase / dihydropteroate synthase: DPS1 (THAPSDRAFT_37471).
Step 9: From the product of step 7: 6-(Hydroxymethyl)-7,8-dihydropterin => Dihydropteroate. 6-(Hydroxymethyl)-7,8-dihydropterin + 4-Aminobenzoate <=> Dihydropteroate + H2O (R03066, EC 2.5.1.15). Catalysed by 2-amino-4-hydroxy-6-hydroxymethyldihydropteridine diphosphokinase / dihydropteroate synthase: DPS1.
Step 10: From the product of step 8: 6-Hydroxymethyl-7,8-dihydropterin diphosphate => Dihydropteroate. 6-Hydroxymethyl-7,8-dihydropterin diphosphate + 4-Aminobenzoate <=> Diphosphate + Dihydropteroate (R03067, EC 2.5.1.15). Catalysed by 2-amino-4-hydroxy-6-hydroxymethyldihydropteridine diphosphokinase / dihydropteroate synthase: DPS1.
Step 11: Dihydropteroate => Dihydrofolate. ATP + Dihydropteroate + L-Glutamate <=> ADP + Orthophosphate + Dihydrofolate (R02237, EC 6.3.2.12, 6.3.2.17). Catalysed by folylpolyglutamate synthase: THAPSDRAFT_bd460; dihydrofolate synthase / folylpolyglutamate synthase: FGS1 (THAPSDRAFT_9534).
Step 12: Dihydrofolate <=> Tetrahydrofolate. Tetrahydrofolate + NAD+ <=> Dihydrofolate + NADH + H+ (R00936, EC 1.5.1.3). Catalysed by dihydrofolate reductase / thymidylate synthase: TMS1 (THAPS_13647). Alternatively: Tetrahydrofolate + NADP+ <=> Dihydrofolate + NADPH + H+ (R00939, EC 1.5.1.3). Catalysed by dihydrofolate reductase / thymidylate synthase: TMS1.

## Further reactions
GTP => 2,5-Diamino-6-(5-phospho-D-ribosylamino)pyrimidin-4(3H)-one. GTP + 4 H2O <=> Formate + 2,5-Diamino-6-(5-phospho-D-ribosylamino)pyrimidin-4(3H)-one + 2 Orthophosphate (R00425, EC 3.5.4.25). Catalysed by GTP cyclohydrolase II: THAPSDRAFT_28100.
6-Pyruvoyltetrahydropterin => Tetrahydrobiopterin. Tetrahydrobiopterin + 2 NADP+ <=> 6-Pyruvoyltetrahydropterin + 2 NADPH + 2 H+ (R08208, EC 1.1.1.153). Catalysed by sepiapterin reductase: SPR1 (THAPSDRAFT_261572).
GTP => (8S)-3',8-Cyclo-7,8-dihydroguanosine 5'-triphosphate. GTP + S-Adenosyl-L-methionine + Reduced acceptor <=> (8S)-3',8-Cyclo-7,8-dihydroguanosine 5'-triphosphate + 5'-Deoxyadenosine + L-Methionine + Acceptor (R09394, EC 4.1.99.22). Catalysed by GTP 3',8-cyclase: THAPSDRAFT_39516.
Precursor Z => Molybdopterin. Precursor Z + 2 Thiocarboxy-[sulfur-carrier protein] <=> Molybdopterin + 2 Sulfur-carrier protein (R09395, EC 2.8.1.12). Catalysed by molybdopterin synthase catalytic subunit: THAPS_38193.
Adenylated molybdopterin => Molybdoenzyme molybdenum cofactor. Adenylated molybdopterin + Molybdate <=> Molybdoenzyme molybdenum cofactor + AMP + H2O (R09735, EC 2.10.1.1). Catalysed by molybdopterin molybdotransferase: THAPSDRAFT_22780.
Dihydrofolate <=> Folate. Dihydrofolate + NAD+ <=> Folate + NADH + H+ (R02235, EC 1.5.1.3). Catalysed by dihydrofolate reductase / thymidylate synthase: TMS1.
Folate => Tetrahydrofolate. Tetrahydrofolate + 2 NAD+ <=> Folate + 2 NADH + 2 H+ (R00937, EC 1.5.1.3). Catalysed by dihydrofolate reductase / thymidylate synthase: TMS1.
Tetrahydrofolate <=> THF-L-glutamate. ATP + Tetrahydrofolate + L-Glutamate <=> ADP + Orthophosphate + THF-L-glutamate (R00942, EC 6.3.2.17). Catalysed by folylpolyglutamate synthase: THAPSDRAFT_bd460; dihydrofolate synthase / folylpolyglutamate synthase: FGS1.
Folate => Tetrahydrofolate. Tetrahydrofolate + 2 NADP+ <=> Folate + 2 NADPH + 2 H+ (R00940, EC 1.5.1.3). Catalysed by dihydrofolate reductase / thymidylate synthase: TMS1.
Dihydrofolate <=> Folate. Dihydrofolate + NADP+ <=> Folate + NADPH + H+ (R02236, EC 1.5.1.3). Catalysed by dihydrofolate reductase / thymidylate synthase: TMS1.
6-Lactoyl-5,6,7,8-tetrahydropterin => Tetrahydrobiopterin. Tetrahydrobiopterin + NADP+ <=> 6-Lactoyl-5,6,7,8-tetrahydropterin + NADPH + H+ (R01813, EC 1.1.1.153). Catalysed by sepiapterin reductase: SPR1.
Tetrahydrobiopterin => 4a-Hydroxytetrahydrobiopterin. L-Phenylalanine + Tetrahydrobiopterin + Oxygen <=> L-Tyrosine + 4a-Hydroxytetrahydrobiopterin (R07211, EC 1.14.16.1). Catalysed by phenylalanine-4-hydroxylase: PAH1 (THAPSDRAFT_bd415).
4a-Hydroxytetrahydrobiopterin => Dihydrobiopterin. 4a-Hydroxytetrahydrobiopterin <=> Dihydrobiopterin + H2O (R04734, EC 4.2.1.96). Catalysed by 4a-hydroxytetrahydrobiopterin dehydratase: THAPSDRAFT_37098.
Dihydrobiopterin <=> Tetrahydrobiopterin. Dihydrobiopterin + NADH + H+ <=> Tetrahydrobiopterin + NAD+ (R01793, EC 1.5.1.34). Catalysed by dihydropteridine reductase: THAPSDRAFT_269710.
Dihydrobiopterin <=> Tetrahydrobiopterin. Dihydrobiopterin + NADPH + H+ <=> Tetrahydrobiopterin + NADP+ (R01794, EC 1.5.1.34). Catalysed by dihydropteridine reductase: THAPSDRAFT_269710.
Sepiapterin => 7,8-Dihydrobiopterin. 7,8-Dihydrobiopterin + NADP+ <=> Sepiapterin + NADPH + H+ (R02975, EC 1.1.1.153). Catalysed by sepiapterin reductase: SPR1.
6-Pyruvoyltetrahydropterin => 6-(1'-Hydroxy-2'-oxopropyl)-tetrahydropterin. 6-(1'-Hydroxy-2'-oxopropyl)-tetrahydropterin + NADP+ <=> 6-Pyruvoyltetrahydropterin + NADPH + H+ (R11763, EC 1.1.1.153). Catalysed by sepiapterin reductase: SPR1.
Molybdoenzyme molybdenum cofactor => Thio-molybdenum cofactor. Molybdoenzyme molybdenum cofactor + L-Cysteine + Reduced acceptor + H+ <=> Thio-molybdenum cofactor + L-Alanine + H2O + Acceptor (R11583, EC 2.8.1.9). Catalysed by molybdenum cofactor sulfurtransferase: THAPSDRAFT_261324.
Chorismate => 4-Amino-4-deoxychorismate. Chorismate + L-Glutamine <=> 4-Amino-4-deoxychorismate + L-Glutamate (R01716, EC 2.6.1.85). Catalysed by para-aminobenzoate synthetase: THAPSDRAFT_261908.
THF-polyglutamate <=> THF-polyglutamate. ATP + THF-polyglutamate(n) + L-Glutamate <=> ADP + Orthophosphate + THF-polyglutamate(n+1) (R04241, EC 6.3.2.17). Catalysed by folylpolyglutamate synthase: THAPSDRAFT_bd460; dihydrofolate synthase / folylpolyglutamate synthase: FGS1.

## Other genes on the map
[EC:3.1.3.1]

This pathway is Folate biosynthesis - Thalassiosira pseudonana.
KEGG pathway tps00790
Class: Metabolism > Metabolism of cofactors and vitamins
